One subsystem of EMBL GEMs Carnobacterium alterfunditum DSM 5972 pf4, a genome-scale metabolic model of Carnobacterium alterfunditum DSM 5972 pf4: 5 reactions and 5 genes.
The model file names no subsystems; reactions are grouped by the subsystem or pathway that their identifiers have in BiGG, VMH, KEGG or MetaCyc, so a group may be only a fragment of its pathway.

1. Beta-glucoside kinase
   ATP + H2O + Cellobiose → ADP + D-Glucose 6-phosphate + D-Glucose + H+  (cytosol)
   Genes: WP_081884479.1

2. Beta-fructofuranosidase
   H2O + Alpha,alpha'-Trehalose 6-phosphate → D-Fructose + D-Glucose 6-phosphate  (cytosol)
   Genes: WP_034546198.1

3. Maltose 6  phosphate glucosidase, EC 3.2.1.122
   H2O + Maltose 6'-phosphate → D-Glucose 6-phosphate + D-Glucose  (cytosol)
   Genes: WP_034546198.1

4. Alpha glucosidase, EC 3.2.1.20
   H2O + Maltose → 2 D-Glucose  (cytosol)
   Genes: WP_034545146.1 or WP_034545164.1

5. Maltose phosphorylase, EC 2.4.1.8
   Maltose + Phosphate → D-Glucose + Beta D Glucose 1 phosphate  (cytosol)
   Genes: WP_034545987.1

Subsystem: Starch and sucrose metabolism